Organism: Petunia axillaris
Source: MapMan bin assignment (PLAZA 5.0)

Genes assigned to this bin (3):
- Peaxi162Scf00153g00416
- Peaxi162Scf00220g00229
- Peaxi162Scf00220g00237

MapMan bin: Solute transport > carrier-mediated transport > MFS superfamily > DHA-1 family > metal chelator transporter (ZIF/TOM)
Identifier: 24.2.2.2.1
Parent bin: Solute transport > carrier-mediated transport > MFS superfamily > DHA-1 family
